Necroptosis - Aphelocoma coerulescens (scrub jay)
KEGG pathway acoe04217
Organism: Aphelocoma coerulescens (scrub jay) (Eukaryotes > Animals > Birds > Passeriformes)
The steps and any description are KEGG's general ones. This genome's genes are matched to them by orthology.
Only part of this genome's gene assignments is listed here.
Class: Cellular Processes > Cell growth and death

Necroptosis is a programmed form of necrosis. It can be initiated by different stimuli, such as tumor necrosis factor (TNF), TNF-related apoptosis-inducing ligand (TRAIL), Fas ligand (FasL), interferon (IFN), LPS, viral DNA or RNA, DNA-damage agent and requires the kinase activity of receptor-interacting protein 1 (RIPK1) and RIPK3. Its execution involves ROS generation, calcium overload, the opening of the mitochondrial permeability transition pore, mitochondrial fission, inflammatory response and chromatinolysis. Necroptosis participates in many pathogenesis of diseases, including neurological diseases, retinal disorders, acute kidney injury, inflammatory diseases and microbial infections.

## Interactions and regulation (reference wiring, genes placed by orthology)
* Key: -> activation, -| inhibition, => induced expression, =| repressed expression, --- binding, -+- dissociation, ..> indirect effect, -/- lost interaction, ... state change.
* CYBB -> CAMK2D group (CAMK2D, CAMK2G, CAMK2A, CAMK2B)
* CAMK2D group -> the complex of SLC25A6/SLC25A4/SLC25A5 + VDAC1/VDAC2/VDAC3 + PPID (indirect effect)
* 138100760 [TNF] -> TNFRSF1A
* TNFRSF1A -> TRADD
* TRADD --- TRAF2/TRAF5; RIPK1
* TRAF2/TRAF5 --- the complex of XIAP/138110125 [BIRC2_3] + SHARPIN
* the complex of XIAP/138110125 [BIRC2_3] + SHARPIN -| RIPK1 (ubiquitination)
* TNFSF10 -> 138121600 [TNFRSF10A_B]
* 138121600 [TNFRSF10A_B] -> RIPK1
* SHARPIN --- XIAP/138110125 [BIRC2_3]; SPATA2L/SPATA2
* SPATA2L/SPATA2 -> CYLD/138105513 [CYLD]
* CYLD/138105513 [CYLD] -> RIPK1
* the complex of VDAC1/VDAC2/VDAC3 + PPID --- SLC25A6/SLC25A4/SLC25A5
* FASLG -> FAS
* IFNG group (IFNG, 138103907 [IFNA], 138102136 [IFNB], 138102138 [IFNB], 138102142 [IFNB], 138103255 [IFNB], 138103456 [IFNB], 138103459 [IFNB], 138103483 [IFNB], 138103535 [IFNB], 138103906 [IFNB]) -> IFNAR1 group (IFNAR1, IFNAR2, IFNGR1, IFNGR2)
* IFNAR1 group -> JAK1 group (JAK1, JAK2, JAK3, TYK2)
* JAK1 group -> STAT1 group (STAT1, STAT2, STAT3, STAT4, STAT6, 138099202 [STAT5B])
* STAT1 group => EIF2AK2; RIPK1
* RIPK1 -| SLC25A6/SLC25A4/SLC25A5 (indirect effect)
* EIF2AK2 -> RIPK1
* 138100217 [IRF9] --- STAT1 group
* SQSTM1 -> RIPK1
* HSP90AB1/HSP90AA1 -> RIPK1
* Calcium cation -> PLA2G4A/138111507 [PLA2G4]; CAPN1/CAPN11/CAPN2
* MAPK10/MAPK8/MAPK9 -| FTH1/138101489 [FTH1] (indirect effect)
* PARP1 -> Calcium cation
* CAPN1/CAPN11/CAPN2 -> BID
* BID -> BAX
* BAX -> AIFM1
* TLR3 -> TICAM1
* BCL2 -| BAX
* HSP90AB1/HSP90AA1 -> MLKL
* MLKL -> PGAM5
* PGAM5 -> DNM1L (dephosphorylation)
* 138103395 [H2A]/138121699 [H2A] --- the complex of AIFM1 + PPIA
* CHMP2A group (CHMP2A, CHMP2B, CHMP3, CHMP4C, CHMP6, VPS4B, VPS4A, CHMP1B, CHMP1A, CHMP5, CHMP7) --- MLKL
* MLKL -> TRPM7

## Genes
* GLUD1 (138112306): glutamate dehydrogenase (NAD(P)+) [K00261; EC 1.4.1.3]
* 138101489: ferritin heavy chain [K00522; EC 1.16.3.1]
* FTH1 (138111130): ferritin heavy chain [K00522; EC 1.16.3.1]
* PYGM (138100345): glycogen phosphorylase [K00688; EC 2.4.1.1]
* PYGB (138107681): glycogen phosphorylase [K00688; EC 2.4.1.1]
* PYGL (138112008): glycogen phosphorylase [K00688; EC 2.4.1.1]
* CAPN1 (138100379): calpain-1 [K01367; EC 3.4.22.52]
* CAPN11 (138107958): calpain-1 [K01367; EC 3.4.22.52]
* GLUL (138113946): glutamine synthetase [K01915; EC 6.3.1.2]
* 138119680: glutamine synthetase [K01915; EC 6.3.1.2]
* BAX (138101479): apoptosis regulator BAX [K02159]
* BCL2 (138106913): apoptosis regulator Bcl-2 [K02161]
* FADD (138111149): FAS-associated death domain protein [K02373]
* RIPK1 (138106879): receptor-interacting serine/threonine-protein kinase 1 [K02861; EC 2.7.11.1]
* 138100760: tumor necrosis factor superfamily, member 2 [K03156]
* TNFRSF1A (138113228): tumor necrosis factor receptor superfamily member 1A [K03158]
* TRADD (138116992): tumor necrosis factor receptor type 1-associated DEATH domain protein [K03171]
* TRAF2 (138119666): TNF receptor-associated factor 2 [K03173; EC 2.3.2.27]
* PPIA (138121604): peptidyl-prolyl cis-trans isomerase A (cyclophilin A) [K03767; EC 5.2.1.8]
* CAPN2 (138107701): calpain-2 [K03853; EC 3.4.22.53]
* HSP90AB1 (138107954): molecular chaperone HtpG [K04079]
* HSP90AA1 (138111854): molecular chaperone HtpG [K04079]
* FASLG (138113950): tumor necrosis factor ligand superfamily member 6 [K04389]
* FAS (138112462): tumor necrosis factor receptor superfamily member 6 [K04390]
* MAPK10 (138109476): mitogen-activated protein kinase 8/9/10 (c-Jun N-terminal kinase) [K04440; EC 2.7.11.24]
* MAPK8 (138112444): mitogen-activated protein kinase 8/9/10 (c-Jun N-terminal kinase) [K04440; EC 2.7.11.24]
* MAPK9 (138117881): mitogen-activated protein kinase 8/9/10 (c-Jun N-terminal kinase) [K04440; EC 2.7.11.24]
* JAK2 (138103419): Janus kinase 2 [K04447; EC 2.7.10.2]
* CAMK2D (138109313): calcium/calmodulin-dependent protein kinase (CaM kinase) II [K04515; EC 2.7.11.17]
* CAMK2G (138112380): calcium/calmodulin-dependent protein kinase (CaM kinase) II [K04515; EC 2.7.11.17]
* CAMK2A (138118078): calcium/calmodulin-dependent protein kinase (CaM kinase) II [K04515; EC 2.7.11.17]
* CAMK2B (138121808): calcium/calmodulin-dependent protein kinase (CaM kinase) II [K04515; EC 2.7.11.17]
* IL1B (138121709): interleukin 1 beta [K04519]
* IFNG (138104638): interferon gamma [K04687]
* STAT3 (138099506): signal transducer and activator of transcription 3 [K04692]
* 138100217: interferon regulatory factor 9 [K04693]
* TNFSF10 (138114527): tumor necrosis factor ligand superfamily member 10 [K04721]
* 138121600: tumor necrosis factor receptor superfamily member 10A/B [K04722]
* CFLAR (138113621): CASP8 and FADD-like apoptosis regulator [K04724]
* XIAP (138110442): E3 ubiquitin-protein ligase XIAP [K04725; EC 2.3.2.27]
* BID (138104398): BH3 interacting domain death agonist [K04726]
* AIFM1 (138110634): apoptosis-inducing factor 1 [K04727; EC 1.-.-.-]
* TRPM7 (138116288): transient receptor potential cation channel subfamily M member 7 [K04982; EC 2.7.11.1]
* IFNAR1 (138105260): interferon receptor 1 [K05130]
* IFNAR2 (138104951): interferon receptor 2 [K05131]
* IFNGR1 (138108191): interferon gamma receptor 1 [K05132]
* IFNGR2 (138105327): interferon gamma receptor 2 [K05133]
* TLR3 (138109796): toll-like receptor 3 [K05401]
* 138103907: interferon alpha [K05414]
* 138102136: interferon-like [K05415]
* 138102138: interferon-like [K05415]
* 138102142: interferon-like [K05415]
* 138103255: interferon-like [K05415]
* 138103456: interferon-like [K05415]
* 138103459: interferon-like [K05415]
* 138103483: interferon-like [K05415]
* 138103535: interferon-like [K05415]
* 138103906: interferon-like [K05415]
* TICAM1 (138099607): toll-like receptor adapter molecule 1 [K05842]
* VDAC1 (138117962): voltage-dependent anion channel protein 1 [K05862]
* SLC25A6 (138106411): solute carrier family 25 (mitochondrial adenine nucleotide translocator), member 4/5/6/31 [K05863]
* SLC25A4 (138109786): solute carrier family 25 (mitochondrial adenine nucleotide translocator), member 4/5/6/31 [K05863]
* SLC25A5 (138110419): solute carrier family 25 (mitochondrial adenine nucleotide translocator), member 4/5/6/31 [K05863]
* PPID (138109712): peptidyl-prolyl isomerase D [K05864; EC 5.2.1.8]
* 138105513: ubiquitin carboxyl-terminal hydrolase CYLD [K08601; EC 3.4.19.12]
* CYLD (138117080): ubiquitin carboxyl-terminal hydrolase CYLD [K08601; EC 3.4.19.12]
* MLKL (138116977): mixed lineage kinase domain-like [K08849; EC 2.7.11.1]
* TRAF5 (138107856): TNF receptor-associated factor 5 [K09849]
* TLR4 (138119756): toll-like receptor 4 [K10160]
* SHARPIN (138105556): RanBP-type and C3HC4-type zinc finger-containing protein 1 [K10630; EC 2.3.2.31]
* HMGB1 (138109338): high mobility group protein B1 [K10802]
* JAK1 (138114320): Janus kinase 1 [K11217; EC 2.7.10.2]
* JAK3 (138099602): Janus kinase 3 [K11218; EC 2.7.10.2]
* TYK2 (138100195): non-receptor tyrosine-protein kinase TYK2 [K11219; EC 2.7.10.2]
* STAT1 (138113552): signal transducer and activator of transcription 1 [K11220]
* STAT2 (138100029): signal transducer and activator of transcription 2 [K11221]
* STAT4 (138113556): signal transducer and activator of transcription 4 [K11222]
* 138099202: signal transducer and activator of transcription 5B [K11224]
* STAT6 (138099999): signal transducer and activator of transcription 6 [K11225]
* 138103395: histone H2A-IV [K11251]
* 138121699: histone H2A.V isoform X1 [K11251]
* TNFAIP3 (138108192): tumor necrosis factor, alpha-induced protein 3 [K11859; EC 3.4.19.12]
* CHMP2A (138102640): charged multivesicular body protein 2A [K12191]
* CHMP2B (138115211): charged multivesicular body protein 2B [K12192]
* CHMP3 (138110054): charged multivesicular body protein 3 [K12193]
* CHMP6 (138120182): charged multivesicular body protein 6 [K12195]
* VPS4B (138106909): vacuolar protein-sorting-associated protein 4 [K12196]
* VPS4A (138117140): vacuolar protein-sorting-associated protein 4 [K12196]
* CHMP1B (138110336): charged multivesicular body protein 1 [K12197]
* CHMP1A (138117053): charged multivesicular body protein 1 [K12197]
* CHMP5 (138104886): charged multivesicular body protein 5 [K12198]
* SMPD1 (138117320): sphingomyelin phosphodiesterase [K12350; EC 3.1.4.12]
* SQSTM1 (138117967): sequestosome 1 [K14381]
* VDAC2 (138112370): voltage-dependent anion channel protein 2 [K15040]
* VDAC3 (138121746): voltage-dependent anion channel protein 3 [K15041]
* CHMP7 (138121685): charged multivesicular body protein 7 [K15053]
* PGAM5 (138119474): serine/threonine-protein phosphatase PGAM5 [K15637; EC 3.1.3.16]
* 138110125: baculoviral IAP repeat-containing protein 2/3 [K16060]
* EIF2AK2 (138108004): eukaryotic translation initiation factor 2-alpha kinase 2 [K16195; EC 2.7.11.1]
* 138111507: cytosolic phospholipase A2 epsilon-like isoform X1 [K16342; EC 3.1.1.4]
* PLA2G4A (138113902): cytosolic phospholipase A2 [K16342; EC 3.1.1.4]
* DNM1L (138104191): dynamin 1-like protein [K17065; EC 3.6.5.5]
* SPATA2L (138117188): spermatogenesis-associated protein 2 [K17595]
* SPATA2 (138120824): spermatogenesis-associated protein 2 [K17595]
* CYBB (138119024): NADPH oxidase 2 [K21421; EC 1.-.-.-]
* PARP1 (138107718): poly [ADP-ribose] polymerase 1 [K24070; EC 2.4.2.30]
* CHMP4C (138105261): charged multivesicular body protein 4C [K24782]
